Pathway: brain natriuretic peptide signaling pathway
Species: Heterocephalus glaber
Database: Rat Genome Database Pathway Ontology annotations
Description: brain natriuretic peptide signaling pathway appears to elicit cardiovascular, renal and endocrine functions similar to those elicited by the atrial natriuretic peptide.
Identifier: PW:0000472
Parent terms: is a natriuretic peptide signaling pathway
Evidence codes: ISO sequence orthology

Genes annotated directly (1):
- Nppb (natriuretic peptide B): ISO PMID:7552344
